Pathway: Valine, leucine and isoleucine biosynthesis - Varunaivibrio sulfuroxidans
KEGG pathway vsu00290
Organism: Varunaivibrio sulfuroxidans (Prokaryotes > Bacteria > Alphaproteobacteria > Varunaivibrio)
Derived from the reference map by orthology, which does not show that the pathway is active here.
Class: Metabolism > Amino acid metabolism

## Valine/isoleucine biosynthesis, pyruvate => valine / 2-oxobutanoate => isoleucine (module M00019, complete in this genome)
Step 1: Pyruvate => (S)-2-Acetolactate. (S)-2-Acetolactate + CO2 <=> 2 Pyruvate (R00226, EC 2.2.1.6). Catalysed by acetolactate synthase I/II/III large subunit: P3M64_04360, P3M64_04995; acetolactate synthase I/III small subunit: ilvN (P3M64_04355).
Step 2: (S)-2-Acetolactate <=> 3-Hydroxy-3-methyl-2-oxobutanoic acid (R05071, EC 1.1.1.86). Catalysed by ketol-acid reductoisomerase: ilvC (P3M64_04350).
Step 3: 3-Hydroxy-3-methyl-2-oxobutanoic acid <=> (R)-2,3-Dihydroxy-3-methylbutanoate. (R)-2,3-Dihydroxy-3-methylbutanoate + NADP+ <=> 3-Hydroxy-3-methyl-2-oxobutanoic acid + NADPH + H+ (R04440, EC 1.1.1.86). Catalysed by ketol-acid reductoisomerase: ilvC.
* Alternative to steps 2-3: (S)-2-Acetolactate => (R)-2,3-Dihydroxy-3-methylbutanoate. (R)-2,3-Dihydroxy-3-methylbutanoate + NADP+ <=> (S)-2-Acetolactate + NADPH + H+ (R04439, EC 1.1.1.86). Catalysed by ketol-acid reductoisomerase: ilvC.
Step 4: (R)-2,3-Dihydroxy-3-methylbutanoate => 3-Methyl-2-oxobutanoic acid. (R)-2,3-Dihydroxy-3-methylbutanoate <=> 3-Methyl-2-oxobutanoic acid + H2O (R04441, EC 4.2.1.9). Catalysed by dihydroxy-acid dehydratase: ilvD (P3M64_01350).
Step 5: 3-Methyl-2-oxobutanoic acid => L-Valine. L-Valine + 2-Oxoglutarate <=> 3-Methyl-2-oxobutanoic acid + L-Glutamate (R01214, EC 2.6.1.42). Catalysed by branched-chain amino acid aminotransferase: P3M64_04845.
Step 6: New starting compound: 2-Oxobutanoate => (S)-2-Aceto-2-hydroxybutanoate. Pyruvate + 2-Oxobutanoate <=> (S)-2-Aceto-2-hydroxybutanoate + CO2 (R08648, EC 2.2.1.6). Catalysed by acetolactate synthase I/II/III large subunit: P3M64_04360, P3M64_04995; acetolactate synthase I/III small subunit: ilvN.
Step 7: (S)-2-Aceto-2-hydroxybutanoate <=> (R)-3-Hydroxy-3-methyl-2-oxopentanoate (R05069, EC 1.1.1.86). Catalysed by ketol-acid reductoisomerase: ilvC.
Step 8: (R)-3-Hydroxy-3-methyl-2-oxopentanoate <=> (R)-2,3-Dihydroxy-3-methylpentanoate. (R)-2,3-Dihydroxy-3-methylpentanoate + NADP+ <=> (R)-3-Hydroxy-3-methyl-2-oxopentanoate + NADPH + H+ (R05068, EC 1.1.1.86). Catalysed by ketol-acid reductoisomerase: ilvC.
Step 9: (R)-2,3-Dihydroxy-3-methylpentanoate => (S)-3-Methyl-2-oxopentanoic acid. (R)-2,3-Dihydroxy-3-methylpentanoate <=> (S)-3-Methyl-2-oxopentanoic acid + H2O (R05070, EC 4.2.1.9). Catalysed by dihydroxy-acid dehydratase: ilvD.
Step 10: (S)-3-Methyl-2-oxopentanoic acid => L-Isoleucine. L-Isoleucine + 2-Oxoglutarate <=> (S)-3-Methyl-2-oxopentanoic acid + L-Glutamate (R02199, EC 2.6.1.42). Catalysed by branched-chain amino acid aminotransferase: P3M64_04845.

## Leucine biosynthesis, 2-oxoisovalerate => 2-oxoisocaproate (module M00432, complete in this genome)
Step 1: 3-Methyl-2-oxobutanoic acid + Acetyl-CoA => alpha-Isopropylmalate. alpha-Isopropylmalate + CoA <=> Acetyl-CoA + 3-Methyl-2-oxobutanoic acid + H2O (R01213, EC 2.3.3.13). Catalysed by 2-isopropylmalate synthase: cimA (P3M64_10570), P3M64_04345.
Step 2: alpha-Isopropylmalate <=> (2R,3S)-3-Isopropylmalate. alpha-Isopropylmalate <=> 2-Isopropylmaleate + H2O (R03968, EC 4.2.1.33). Catalysed by 3-isopropylmalate/(R)-2-methylmalate dehydratase large subunit: leuC (P3M64_11430); 3-isopropylmalate/(R)-2-methylmalate dehydratase small subunit: leuD (P3M64_11435). Then: (2R,3S)-3-Isopropylmalate <=> 2-Isopropylmaleate + H2O (R04001, EC 4.2.1.33). Catalysed by 3-isopropylmalate/(R)-2-methylmalate dehydratase large subunit: leuC; 3-isopropylmalate/(R)-2-methylmalate dehydratase small subunit: leuD.
Step 3: (2R,3S)-3-Isopropylmalate => 4-Methyl-2-oxopentanoate. (2R,3S)-3-Isopropylmalate + NAD+ <=> (2S)-2-Isopropyl-3-oxosuccinate + NADH + H+ (R04426, EC 1.1.1.85). Catalysed by 3-isopropylmalate dehydrogenase: leuB (P3M64_11440). Then: 4-Methyl-2-oxopentanoate + CO2 <=> (2S)-2-Isopropyl-3-oxosuccinate (R01652). Non-enzymatic.

## Isoleucine biosynthesis, pyruvate => 2-oxobutanoate (module M00535, partly present)
Step 1: Pyruvate => (R)-2-Methylmalate. Reaction R07399. No gene is listed for this step.
Step 2: (R)-2-Methylmalate => 2-Methylmaleate. (R)-2-Methylmalate <=> 2-Methylmaleate + H2O (R03896, EC 4.2.1.35). Catalysed by 3-isopropylmalate/(R)-2-methylmalate dehydratase large subunit: leuC; 3-isopropylmalate/(R)-2-methylmalate dehydratase small subunit: leuD.
Step 3: 2-Methylmaleate => D-erythro-3-Methylmalate. 2-Methylmaleate + H2O <=> D-erythro-3-Methylmalate (R03898, EC 4.2.1.35). Catalysed by 3-isopropylmalate/(R)-2-methylmalate dehydratase large subunit: leuC; 3-isopropylmalate/(R)-2-methylmalate dehydratase small subunit: leuD.
Step 4: D-erythro-3-Methylmalate => 2-Oxobutanoate. 2-Oxobutanoate + CO2 + NADH + H+ <=> D-erythro-3-Methylmalate + NAD+ (R00994, EC 1.1.1.85). Catalysed by 3-isopropylmalate dehydrogenase: leuB.

## Further reactions
* L-Threonine => 2-Oxobutanoate. L-Threonine <=> 2-Oxobutanoate + Ammonia (R00996, EC 4.3.1.19). Catalysed by threonine dehydratase: eutB (P3M64_10350), P3M64_02780, P3M64_02950, P3M64_05285.
* L-Leucine <=> 4-Methyl-2-oxopentanoate. L-Leucine + 2-Oxoglutarate <=> 4-Methyl-2-oxopentanoate + L-Glutamate (R01090, EC 2.6.1.42). Catalysed by branched-chain amino acid aminotransferase: P3M64_04845.

## Modules complete in this genome
* Valine/isoleucine biosynthesis, pyruvate => valine / 2-oxobutanoate => isoleucine (M00019)
* Isoleucine biosynthesis, threonine => 2-oxobutanoate => isoleucine (M00570)
* Leucine biosynthesis, 2-oxoisovalerate => 2-oxoisocaproate (M00432)
